Operophtera brumata nucleopolyhedrovirus
========================================

Carbohydrate-active enzymes of this genome, by CAZy family (locus or protein name [GenBank protein]).
Taxonomy ID: 1046267
Lineage: Viruses; Viruses incertae sedis; Naldaviricetes; Lefavirales; Baculoviridae; Alphabaculovirus; Alphabaculovirus opbrumatae
GlycosylTransferases (GT) in 2 proteins; Polysaccharide Lyases (PL) in 1 proteins; Carbohydrate-Binding Modules (CBM) in 2 proteins

GT1 (1): EGT [AUA60334.1]
GT8 (1): P13 [AUA60324.1]
PL23 (1): ODV-E66 [AUA60350.1]
CBM14 (2): ORF [AUA60241.1]; VP91/P95 [AUA60304.1]